EMBL GEMs Phaeobacter porticola P97: Inorganic Ion Transport and Metabolism
Organism: Phaeobacter porticola P97
42 reactions and 25 genes.
The model file names no subsystems; reactions are grouped by the subsystem or pathway that their identifiers have in BiGG, VMH, KEGG or MetaCyc, so a group may be only a fragment of its pathway.

1. Calcium / sodium antiporter (1:1) (CAt6pp)
   Calcium [cytosol] + Sodium [periplasm] <=> Sodium [cytosol] + Calcium [periplasm]
   Genes: WP_072505785.1

2. Chloride transport out via proton antiport (2:1) (periplasm) (CLt3_2pp)
   H+ [cytosol] + 2 Chloride [periplasm] => 2 Chloride [cytosol] + H+ [periplasm]
   Genes: WP_072504084.1

3. Cobalt (Co+2) ABC transporter (periplasm) (COBALT2abcpp)
   ATP [cytosol] + Co2+ [cytosol] + H2O [cytosol] => ADP [cytosol] + H+ [cytosol] + Phosphate [cytosol] + Co2+ [periplasm]
   Genes: WP_072503743.1

4. Cobalt (Co+2) transport out via proton antiport (periplasm) (COBALT2t3pp)
   Co2+ [cytosol] + H+ [periplasm] => H+ [cytosol] + Co2+ [periplasm]
   Genes: WP_072503601.1

5. Cuprous Oxidase (Cu+1) (CU1Opp), EC 1.16.3
   4 Cu+ + 4 H+ + O2 => 4 Cu2+ + 2 H2O  (periplasm)
   Genes: WP_072506993.1

6. Copper transport in via permease (no H+) (CU2tpp)
   Cu2+ [periplasm] => Cu2+ [cytosol]

7. Copper (Cu+2) ABC transporter (periplasm) (CU2abcpp), EC 3.6.3.4
   ATP [cytosol] + Cu2+ [cytosol] + H2O [cytosol] => ADP [cytosol] + H+ [cytosol] + Phosphate [cytosol] + Cu2+ [periplasm]
   Genes: WP_072503476.1 or WP_072503743.1

8. FMNH2-dependent monooxygenase (FDMO), EC 1.14.14.5
   Reduced FMN + Isethionic acid + O2 => FMN + Glycolaldehyde + H+ + H2O + Sulfite  (cytosol)
   Genes: WP_072504376.1

9. FMNH2-dependent monooxygenase (methanesulfonate) (FDMO2), EC 1.14.14.5
   Reduced FMN + Methanesulfonate + O2 => Formaldehyde + FMN + H+ + H2O + Sulfite  (cytosol)
   Genes: WP_072504376.1

10. FMNH2-dependent monooxygenase (ethanesulfonate) (FDMO3)
   Ethanesulfonate + Reduced FMN + O2 => Acetaldehyde + FMN + H+ + H2O + Sulfite  (cytosol)
   Genes: WP_072504376.1

11. FMNH2-dependent monooxygenase (butanesulfonate) (FDMO4), EC 1.14.14.5
   Butanesulfonate + Reduced FMN + O2 => Butanal + FMN + H+ + H2O + Sulfite  (cytosol)
   Genes: WP_072504376.1

12. FMNH2-dependent monooxygenase (sulfoacetate) (FDMO6)
   Reduced FMN + O2 + Sulfoacetate => FMN + Glyoxylate + H+ + H2O + Sulfite  (cytosol)
   Genes: WP_072504376.1

13. Fe-enterobactin transport via ABC system (periplasm) (FEENTERabcpp), EC 3.6.3.34
   ATP [cytosol] + H2O [cytosol] + Fe-enterobactin [periplasm] => ADP [cytosol] + Fe-enterobactin [cytosol] + H+ [cytosol] + Phosphate [cytosol]

14. Fe-enterobactin reduction (Fe(III)-unloading) (FEENTERR1)
   FADH2 + 2 Fe-enterobactin => 2 Enterochelin + FAD + 2 Fe2+ + 2 H+  (cytosol)

15. Iron (Fe+2) transport out via proton antiport (periplasm) (FE2t3pp)
   Fe2+ [cytosol] + H+ [periplasm] => H+ [cytosol] + Fe2+ [periplasm]
   Genes: WP_072503601.1

16. Ferroxidase (FEROpp), EC 1.16.3.1
   4 Fe2+ + 4 H+ + O2 => 4 Fe3+ + 2 H2O  (periplasm)
   Genes: WP_072506993.1

17. Iron (III) transport via ABC system (periplasm to cytoplasm) (FE3abcpp), EC 3.6.3.30
   ATP [cytosol] + H2O [cytosol] + Fe3+ [periplasm] => ADP [cytosol] + Fe3+ [cytosol] + H+ [cytosol] + Phosphate [cytosol]
   Genes: WP_072504559.1 and WP_072505842.1 and WP_096740482.1

18. Enterochelin transport (secretion periplasm) (FEENTERtex)
   Enterochelin [periplasm] + H+ [periplasm] => H+ [cytosol] + Enterochelin [extracellular space]
   Genes: WP_072505119.1

19. Mercury (Hg+2) ABC transporter (periplasm) (HG2abcpp)
   ATP [cytosol] + H2O [cytosol] + Hg2+ [cytosol] => ADP [cytosol] + H+ [cytosol] + Phosphate [cytosol] + Hg2+ [periplasm]
   Genes: WP_072503743.1

20. Mercury (Hg+2) transport out via proton antiport (periplasm) (HG2t3pp)
   Hg2+ [cytosol] + H+ [periplasm] => H+ [cytosol] + Hg2+ [periplasm]
   Genes: WP_072503601.1

21. Magnesium (Mg+2) ABC transporter (ubtake, periplasm) (MG2uabcpp), EC 3.6.3.2
   ATP [cytosol] + H2O [cytosol] + Magnesium [periplasm] => ADP [cytosol] + H+ [cytosol] + Magnesium [cytosol] + Phosphate [cytosol]
   Genes: WP_072506727.1

22. Manganese (Mn+2) transport out via proton antiport (periplasm) (MN2t3pp)
   Mn2+ [cytosol] + H+ [periplasm] => H+ [cytosol] + Mn2+ [periplasm]
   Genes: WP_072503601.1

23. Molybdate transport via ABC system (periplasm) (MOBDabcpp), EC 3.6.3.29
   ATP [cytosol] + H2O [cytosol] + Molybdate [periplasm] => ADP [cytosol] + H+ [cytosol] + Molybdate [cytosol] + Phosphate [cytosol]
   Genes: WP_072506697.1 and WP_072506698.1 and WP_072506699.1

24. Sodium transport out via proton antiport (cytoplasm to periplasm) (NAt3pp)
   Sodium [cytosol] + H+ [periplasm] => H+ [cytosol] + Sodium [periplasm]
   Genes: WP_072505013.1

25. Ammonia reversible transport (periplasm) (NH4tpp)
   Ammonium [periplasm] <=> Ammonium [cytosol]
   Genes: WP_072504510.1 (can also be spontaneous)

26. Nickle (Ni+2) ABC transporter (periplasm) (NI2abcpp), EC 3.6.3.24
   ATP [cytosol] + H2O [cytosol] + Nickel [cytosol] => ADP [cytosol] + H+ [cytosol] + Phosphate [cytosol] + Nickel [periplasm]
   Genes: WP_072503743.1

27. Nickle (Ni+2) transport out via proton antiport (periplasm) (NI2t3pp)
   Nickel [cytosol] + H+ [periplasm] => H+ [cytosol] + Nickel [periplasm]
   Genes: WP_072503601.1

28. Nitrite transport in via proton symport, reversible (periplasm) (NO2t2rpp)
   H+ [periplasm] + Nitrite [periplasm] <=> H+ [cytosol] + Nitrite [cytosol]
   Genes: WP_072503344.1 or WP_072503463.1

29. O2 transport via diffusion (periplasm) (O2tpp)
   O2 [periplasm] <=> O2 [cytosol]
   Genes: none (spontaneous)

30. Salmochelin S4 Fe III transport via ABC system periplasm (SALCHS4FEabcpp)
   ATP [cytosol] + H2O [cytosol] + Salmochelin-S4-Fe-III [periplasm] => ADP [cytosol] + H+ [cytosol] + Phosphate [cytosol] + Salmochelin-S4-Fe-III [cytosol]

31. Salmochelin S4 Fe III reduction Fe III unloading (SALCHS4FER1)
   FADH2 + 2 Salmochelin-S4-Fe-III => FAD + 2 Fe2+ + 2 H+ + 2 Salmochelin-S4  (cytosol)

32. Salmochelin S4 transport secretion periplasm (SALCHS4tex)
   H+ [periplasm] + Salmochelin-S4 [periplasm] => H+ [cytosol] + Salmochelin-S4 [extracellular space]

33. Sulfate transport via ABC system (periplasm) (SULabcpp), EC 3.6.3.25
   ATP [cytosol] + H2O [cytosol] + Sulfate [periplasm] => ADP [cytosol] + H+ [cytosol] + Phosphate [cytosol] + Sulfate [cytosol]
   Genes: WP_072506697.1 and WP_072506698.1 and WP_072506699.1

34. Thiosulfate transport via ABC system (periplasm) (TSULabcpp), EC 3.6.3.25
   ATP [cytosol] + H2O [cytosol] + Thiosulfate [periplasm] => ADP [cytosol] + H+ [cytosol] + Phosphate [cytosol] + Thiosulfate [cytosol]

35. Cadmium (Cd+2) ABC transporter (periplasm) (CD2abcpp), EC 3.6.3.46
   ATP [cytosol] + Cadmium [cytosol] + H2O [cytosol] => ADP [cytosol] + H+ [cytosol] + Phosphate [cytosol] + Cadmium [periplasm]
   Genes: WP_072503743.1

36. Cadmium (+2) transport in via permease (no H+) (CD2tpp)
   Cadmium [periplasm] => Cadmium [cytosol]

37. Cadmium (Cd+2) transport out via proton antiport (periplasm) (CD2t3pp)
   Cadmium [cytosol] + H+ [periplasm] => H+ [cytosol] + Cadmium [periplasm]
   Genes: WP_072503601.1

38. Potassium transport in via proton symport (periplasm) (Kt2pp)
   H+ [periplasm] + Potassium [periplasm] => H+ [cytosol] + Potassium [cytosol]
   Genes: WP_072504518.1 or (WP_072504518.1 and WP_072506435.1)

39. Potassium transport out via proton antiport (periplasm) (Kt3pp)
   Potassium [cytosol] + H+ [periplasm] => H+ [cytosol] + Potassium [periplasm]
   Genes: WP_072505013.1 or WP_072505245.1

40. Zinc (Zn+2) ABC transporter, efflux (periplasm) (ZN2abcpp), EC 3.6.3.5
   ATP [cytosol] + H2O [cytosol] + Zinc [cytosol] => ADP [cytosol] + H+ [cytosol] + Phosphate [cytosol] + Zinc [periplasm]
   Genes: WP_072503743.1

41. Zinc (Zn+2) transport via ABC system (periplasm) (ZNabcpp), EC 3.6.3.5
   ATP [cytosol] + H2O [cytosol] + Zinc [periplasm] => ADP [cytosol] + H+ [cytosol] + Phosphate [cytosol] + Zinc [cytosol]
   Genes: WP_072506701.1 and WP_072506703.1 and WP_072506704.1

42. Zinc (Zn+2) transport out via proton antiport (periplasm) (ZN2t3pp)
   Zinc [cytosol] + H+ [periplasm] => H+ [cytosol] + Zinc [periplasm]
   Genes: WP_072503601.1